A KEGG organism pathway
Organism: Aggregatibacter actinomycetemcomitans D11S-1 (Prokaryotes > Bacteria > other Gammaproteobacteria > Aggregatibacter)
Derived from the reference map by orthology, which does not show that the pathway is active here.

## Reactions
* L-Arginine <=> D-Arginine (R00567, EC 5.1.1.10). Catalysed by amino-acid racemase: D11S_0520.
* L-Alanine <=> D-Alanine (R00401, EC 5.1.1.1). Catalysed by alanine racemase: alr (D11S_0989).
* D-Alanine => D-Alanyl-D-alanine. ATP + 2 D-Alanine <=> ADP + Orthophosphate + D-Alanyl-D-alanine (R01150, EC 6.3.2.4). Catalysed by D-alanine-D-alanine ligase: D11S_0788.
* L-Glutamine <=> D-Glutamine (R00579, EC 5.1.1.10). Catalysed by amino-acid racemase: D11S_0520.
* D-Glutamate => UDP-N-acetylmuramoyl-L-alanyl-D-glutamate. ATP + UDP-N-acetylmuramoyl-L-alanine + D-Glutamate <=> ADP + Orthophosphate + UDP-N-acetylmuramoyl-L-alanyl-D-glutamate (R02783, EC 6.3.2.9). Catalysed by UDP-N-acetylmuramoylalanine--D-glutamate ligase: murD (D11S_0784).
* L-Glutamate <=> D-Glutamate (R00260, EC 5.1.1.3). Catalysed by glutamate racemase: D11S_1455.
* L-Serine <=> D-Serine (R00589, EC 5.1.1.10). Catalysed by amino-acid racemase: D11S_0520.
* L-Ornithine <=> D-Ornithine (R00672, EC 5.1.1.10). Catalysed by amino-acid racemase: D11S_0520.
* L-Cysteine <=> D-Cysteine (R00903, EC 5.1.1.10). Catalysed by amino-acid racemase: D11S_0520.
* LL-2,6-Diaminoheptanedioate <=> meso-2,6-Diaminoheptanedioate (R02735, EC 5.1.1.7). Catalysed by diaminopimelate epimerase: dapF (D11S_0546).
* meso-2,6-Diaminoheptanedioate => L-Lysine. meso-2,6-Diaminoheptanedioate <=> L-Lysine + CO2 (R00451, EC 4.1.1.20). Catalysed by diaminopimelate decarboxylase: D11S_0727.
* L-Lysine <=> D-Lysine (R00460, EC 5.1.1.10). Catalysed by amino-acid racemase: D11S_0520.

This pathway is D-Amino acid metabolism - Aggregatibacter actinomycetemcomitans D11S-1.
KEGG pathway aat00470
Class: Metabolism > Metabolism of other amino acids
